Organism: Carpinus fangiana
Source: MapMan bin assignment (PLAZA 5.0)

DASS family (4):
Cfa000089, Cfa000090, Cfa005679, Cfa009768

Putative silicon efflux transporter (2):
Cfa016266, Cfa016382

Proton:sodium cation antiporter (1):
Cfa004570

Phosphate transporter (6):
Cfa008786 Cfa007585 Cfa014746 Cfa008940 Cfa008938 Cfa008937

MapMan bin: Solute transport > carrier-mediated transport > IT superfamily
Identifier: 24.2.7
Parent bin: Solute transport > carrier-mediated transport
Child terms with annotated genes: Solute transport > carrier-mediated transport > IT superfamily > DASS family (4); Solute transport > carrier-mediated transport > IT superfamily > putative silicon efflux transporter (LSI2) (2); Solute transport > carrier-mediated transport > IT superfamily > proton:sodium cation antiporter (NHD) (1); Solute transport > carrier-mediated transport > IT superfamily > phosphate transporter (PHO) (6)
